One subsystem of 38290.32 (emmamglass/ProbioticsAndWomensHealth), a genome-scale metabolic model of Corynebacterium macginleyi: 12 reactions and 13 genes.
The model file names no subsystems; reactions are grouped by the subsystem or pathway that their identifiers have in BiGG, VMH, KEGG or MetaCyc, so a group may be only a fragment of its pathway.
Identifiers like cfc:CFLV_01635 are KEGG genes, often of other species, which seem to stand in for this genome's matching genes.

- Succinate + Q ⇌ Fumarate + QH2 in the cytosol. Complex_II (EC 1.3.5.1), encoded by cfc:CFLV_01635 or caba:SBC2_75270 or csp:WM42_1102 or pfla:Pflav_063000 or csp:WM42_1103.
- L-Malate ⇌ H2O + Fumarate in the cytosol. Fumarate Hydratase (EC 4.2.1.2), encoded by csp:WM42_0438.
- Succinyl-CoA + Dihydrolipoamide-E ⇌ S-Succinyldihydrolipoamide-E + CoA in the cytosol. 2-oxoacid dehydrogenase family protein (EC 2.3.1.61), encoded by cmin:NCTC10288_00770.
- Enzyme N6-(lipoyl)lysine + 3-Carboxy-1-hydroxypropyl-ThPP ⇌ S-Succinyldihydrolipoamide-E + TPP in the cytosol. 2-oxoglutarate dehydrogenase E1 component, putative / oxoglutarate decarboxylase, putative / alpha-ketoglutaric dehydrogenase, putative (EC 1.2.4.2), encoded by cgl:NCgl1084.
- 2-Oxoglutarate + TPP + H+ → 3-Carboxy-1-hydroxypropyl-ThPP + CO2 in the cytosol. 2-Oxoglutarate Dehydrogenase E1 Component, Putative / Oxoglutarate Decarboxylase, Putative / Alpha-Ketoglutaric Dehydrogenase, Putative (EC 1.2.4.2), encoded by cgl:NCgl1084.
- ATP + Pyruvate + H2CO3 → ADP + Phosphate + Oxaloacetate + H+ in the cytosol. Pyruvic Carboxylase (EC 6.4.1.1), encoded by ccj:UL81_02465.
- H2O + Acetyl-CoA + Oxaloacetate → Citrate + CoA + H+ in the cytosol. Citrate Synthase (EC 2.3.3.1, 2.3.3.16, 2.3.3.3), encoded by car:cauri_0767.
- Citrate ⇌ H2O + cis-Aconitate in the cytosol. Aconitate Hydratase (EC 4.2.1.3, 4.2.1.4), encoded by car:cauri_1236.
- cis-Aconitate + H2O ⇌ Isocitrate in the cytosol. Aconitate Hydratase, Cytoplasmic, Putative / Citrate Hydro-Lyase/Aconitase, Putative (EC 4.2.1.3), encoded by car:cauri_1236.
- Isocitrate + NADP ⇌ NADPH + H+ + Oxalosuccinate in the cytosol. Isocitrate:Nadp+ Oxidoreductase (EC 1.1.1.42), encoded by ccj:UL81_02310.
- Oxalosuccinate + H+ → CO2 + 2-Oxoglutarate in the cytosol. IDH (ambiguous) (EC 1.1.1.42, 4.1.1.-), encoded by ccj:UL81_02310.
- NAD + L-Malate ⇌ NADH + Oxaloacetate + H+ in the cytosol. Malate Dehydrogenase (Nad) (EC 1.1.1.299, 1.1.1.37), encoded by cmin:NCTC10288_00559.

Subsystem: Citrate cycle (TCA cycle)